# Biosynthesis of various plant secondary metabolites - Endozoicomonas euniceicola
KEGG pathway eei00999
Organism: Endozoicomonas euniceicola (Prokaryotes > Bacteria > other Gammaproteobacteria > Endozoicomonas)
The steps and any description are KEGG's general ones. This genome's genes are matched to them by orthology.
Class: Metabolism > Biosynthesis of other secondary metabolites

## Reactions
* L-Methionine => S-Adenosyl-L-methionine. Orthophosphate + Diphosphate + S-Adenosyl-L-methionine <=> ATP + L-Methionine + H2O (R00177, EC 2.5.1.6). Catalysed by S-adenosylmethionine synthetase: metK (NX720_09010).
* 3-Dehydroshikimate => 3,5-Dehydroshikimate. 3-Dehydroshikimate + NADP+ <=> 3,5-Dehydroshikimate + NADPH + H+ (R12885, EC 1.1.1.25). Catalysed by shikimate dehydrogenase: aroE (NX720_10735).
